A KEGG organism pathway
Organism: Oryx dammah (scimitar-horned oryx) (Eukaryotes > Animals > Mammals > Artiodactyla)
Genes are placed on KEGG's reference pathway by orthology. The organism may not use every step.

[Interactions and regulation (reference wiring, genes placed by orthology)]
  TGFB1/TGFB2/TGFB3 activates the complex of TGFBR1 + TGFBR2.
  TGFBR1 activates 120852520 [SMAD3]/120860896 [SMAD3] by phosphorylation.
  120852520 [SMAD3]/120860896 [SMAD3] changes state to 120852520 [SMAD3]/120860896 [SMAD3].
  120852520 [SMAD3]/120860896 [SMAD3] induces expression of CDKN1A.
  MAPK10/MAPK9/MAPK8 activates 120852520 [SMAD3]/120860896 [SMAD3] by phosphorylation.
  120852520 [SMAD3]/120860896 [SMAD3] induces expression of MYC.
  EGR2/EGR3 induces expression of FASLG.
  EGR2/EGR3 binds EP300/CREBBP.
  NFKB1 inhibits NFKB1/RELA.
  NFKB1/RELA induces expression of MMP9 and BCL2.
  NFKB1/RELA dissociates from NFKBIA.
  FASLG activates FAS.
  FAS activates FADD.
  FADD activates the complex of CASP8 + 120854625 [CASP10].
  The complex of CASP8 + 120854625 [CASP10] activates BID and CASP3.
  PIK3CB group (PIK3CB, PIK3CA, PIK3CD, PIK3R2, PIK3R1, 120856226 [PIK3R1_2_3]) indirectly activates AKT2/AKT1/AKT3 by phosphorylation.
  AKT2/AKT1/AKT3 activates CHUK/IKBKB/IKBKG by phosphorylation.
  AKT2/AKT1/AKT3 inhibits BAD by phosphorylation.
  CHUK/IKBKB/IKBKG activates NFKBIA.
  TP53 induces expression of BAX, FAS and CDKN1A.
  CDKN1A inhibits the complex of CCNE1/CCNE2 + CDK2 and the complex of CDK2 + CCNA2/CCNA1.
  The complex of CCNE1/CCNE2 + CDK2 activates RB1.
  RB1 dissociates from E2F1/E2F2/E2F3.
  BCL2 inhibits BAX.
  APAF1 activates CASP9.
  APAF1 binds 120853102 [CYC] group (120853102 [CYC], 120868878 [CYC], 120869738 [CYC], 120879858 [CYC], 120881956 [CYC]).
  CASP9 activates CASP3.
  BIRC5 inhibits CASP9 and CASP3.
  ATP6AP1 binds PRKCA/PRKCB/PRKCG.
  CCNE1/CCNE2 dissociates from RB1.
  JAK1 group (JAK1, JAK2, JAK3, TYK2, 120860228 [JAK2]) activates STAT1 group (STAT1, STAT2, STAT4, STAT6, 120867072 [STAT5A], 120867075 [STAT5B]) and STAT3 by phosphorylation.
  MAPK10/MAPK9/MAPK8 activates JUN and SMAD4.
  NFATC1 group (NFATC1, NFATC2, NFATC3, NFATC4) induces expression of TNF.
  Calcium cation activates 120860357 [PTK2B]/120866066 [PTK2B].
  120860357 [PTK2B]/120866066 [PTK2B] activates SRC.
  SRC activates GRB2.
  GRB2 activates SOS1/SOS2.
  SOS1/SOS2 activates HRAS/KRAS/NRAS.
  HRAS/KRAS/NRAS activates ARAF/BRAF/RAF1 and MAP3K1.
  ARAF/BRAF/RAF1 activates MAP2K1/MAP2K2/120860906 [MAP2K1] by phosphorylation.
  MAP2K1/MAP2K2/120860906 [MAP2K1] activates MAPK1/MAPK3/120882996 [ERK] by phosphorylation.
  MAPK1/MAPK3/120882996 [ERK] indirectly activates CREB1 group (CREB1, CREB3L4, CREB3L3, CREB3L1, CREB3L2, CREB3, ATF2, ATF4, CREB5, ATF6B) by phosphorylation.
  PRKCA/PRKCB/PRKCG activates ARAF/BRAF/RAF1.
  NFKBIA dissociates from NFKB1/RELA.
  The complex of CREB1 group + ATF2 induces expression of CXCL8 and PCNA.
  JUN/FOS induces expression of MMP9.
  TLR2 activates the complex of MYD88 + TIRAP.
  The complex of MYD88 + TIRAP activates the complex of IRAK1 + IRAK4/120861265 [IRAK4].
  The complex of IRAK1 + IRAK4/120861265 [IRAK4] activates TIRAP.
  NFKB1/RELA induces expression of TNF and IL6.
  IRAK4/120861265 [IRAK4] activates TLR4 and TRAF6.
  TLR4 activates 120860985 [TIRP].
  120860985 [TIRP] activates TICAM1.
  TICAM1 activates TRAF3.
  TRAF3 activates TBK1.
  TRAF6 activates TAB1.
  TLR3 activates TICAM1.
  MAP3K7 activates CHUK/IKBKB/IKBKG, MAP2K1/MAP2K2/120860906 [MAP2K1], MAP2K3/MAP2K6 and MAP2K4/MAP2K7 by phosphorylation.
  CHUK/IKBKB/IKBKG phosphorylates NFKBIA.
  MAP2K3/MAP2K6 activates MAPK12 group (MAPK12, MAPK11, MAPK13, MAPK14) by phosphorylation.
  MAPK12 group activates MAPK10 group (MAPK10, MAPK9, MAPK8, JUN).
  MAP2K1/MAP2K2/120860906 [MAP2K1] activates MAPK12 group and MAPK10/MAPK9/MAPK8 by phosphorylation.
  MAPK10/MAPK9/MAPK8 activates SRC.
  MAPK10/MAPK9/MAPK8 activates MAPK10 group by phosphorylation.
  120859897 [IFNA] group (120859897 [IFNA], 120860147 [IFNA], 120862199 [IFNA], 120862207 [IFNA], 120862234 [IFNA]) activates IFNAR1.
  IFNAR1 indirectly activates the complex of STAT1 + STAT2 by phosphorylation.
  The complex of STAT1 + STAT2 induces expression of MYD88.
  RIGI activates MAVS.
  MAVS activates TRAF3.
  IFIH1 activates MAVS.
  The complex of TBK1 + IKBKE activates IRF3/IRF7 by phosphorylation.
  IRF3/IRF7 induces expression of 120859897 [IFNA] group and 120860069 [IFNB] group (120860069 [IFNB], 120860132 [IFNB], 120860137 [IFNB], 120862218 [IFNB], 120862226 [IFNB], 120862257 [IFNB]).

[Genes]
  PIK3CB (120857849): phosphatidylinositol 4,5-bisphosphate 3-kinase catalytic subunit beta isoform [K00922; EC 2.7.1.153]
  PIK3CA (120871400): phosphatidylinositol 4,5-bisphosphate 3-kinase catalytic subunit alpha isoform [K00922; EC 2.7.1.153]
  PIK3CD (120880186): phosphatidylinositol 4,5-bisphosphate 3-kinase catalytic subunit delta isoform isoform X1 [K00922; EC 2.7.1.153]
  MMP9 (120869126): matrix metalloproteinase-9 (gelatinase B) [K01403; EC 3.4.24.35]
  APAF1 (120858692): apoptotic protease-activating factor [K02084]
  BAD (120874698): Bcl-2-antagonist of cell death [K02158]
  BAX (120872170): apoptosis regulator BAX isoform X1 [K02159]
  BCL2 (120880862): apoptosis regulator Bcl-2 [K02161]
  CASP3 (120865721): caspase-3 [K02187; EC 3.4.22.56]
  CDK2 (120857423): cyclin-dependent kinase 2 isoform X1 [K02206; EC 2.7.11.22]
  FADD (120874152): LOW QUALITY PROTEIN: FAS-associated death domain protein [K02373]
  NFKB1 (120861869): nuclear factor NF-kappa-B p105 subunit isoform X1 [K02580]
  120856226: phosphatidylinositol 3-kinase regulatory subunit gamma [K02649]
  PIK3R2 (120864210): phosphatidylinositol 3-kinase regulatory subunit beta isoform X1 [K02649]
  PIK3R1 (120879604): phosphatidylinositol 3-kinase regulatory subunit alpha isoform X1 [K02649]
  PRKCA (120866588): protein kinase C alpha type isoform X1 [K02677; EC 2.7.11.13]
  HRAS (120874214): GTPase HRas isoform X1 [K02833]
  SOS1 (120851694): son of sevenless homolog 1 isoform X1 [K03099]
  SOS2 (120853124): son of sevenless homolog 2 [K03099]
  TNF (120870534): tumor necrosis factor [K03156]
  TRAF3 (120875162): TNF receptor-associated factor 3 [K03174]
  TRAF6 (120876881): TNF receptor-associated factor 6 [K03175; EC 2.3.2.27]
  ATP6AP1 (120881819): V-type proton ATPase subunit S1 [K03662]
  GRB2 (120866765): growth factor receptor-bound protein 2 [K04364]
  BRAF (120877657): serine/threonine-protein kinase B-raf isoform X1 [K04365; EC 2.7.11.1]
  RAF1 (120868108): RAF proto-oncogene serine/threonine-protein kinase isoform X1 [K04366; EC 2.7.11.1]
  MAP2K1 (120852527): dual specificity mitogen-activated protein kinase kinase 1 isoform X1 [K04368; EC 2.7.12.2]
  120860906: dual specificity mitogen-activated protein kinase kinase 1 isoform X1 [K04368; EC 2.7.12.2]
  MAP2K2 (120864821): dual specificity mitogen-activated protein kinase kinase 2 isoform X1 [K04369; EC 2.7.12.2]
  MAPK1 (120871418): mitogen-activated protein kinase 1 [K04371; EC 2.7.11.24]
  MAPK3 (120876943): mitogen-activated protein kinase 3 [K04371; EC 2.7.11.24]
  120882996: mitogen-activated protein kinase 1-like [K04371; EC 2.7.11.24]
  ATF4 (120857618): cyclic AMP-dependent transcription factor ATF-4 [K04374]
  ELK1 (120882074): ETS domain-containing protein Elk-1 [K04375]
  MYC (120878883): myc proto-oncogene protein [K04377]
  FOS (120852702): proto-oncogene c-Fos [K04379]
  TGFBR2 (120867879): TGF-beta receptor type-2 isoform X1 [K04388; EC 2.7.11.30]
  FASLG (120880243): tumor necrosis factor ligand superfamily member 6 [K04389]
  FAS (120873794): tumor necrosis factor receptor superfamily member 6 [K04390]
  CASP8 (120854621): caspase-8 isoform X1 [K04398; EC 3.4.22.61]
  CASP9 (120880582): caspase 9 [K04399; EC 3.4.22.62]
  120854625: caspase 10 [K04400; EC 3.4.22.63]
  TAB1 (120857622): TGF-beta-activated kinase 1 and MAP3K7-binding protein 1 isoform X1 [K04403]
  TAB2 (120862594): TGF-beta-activated kinase 1 and MAP3K7-binding protein 2 [K04404]
  MAP3K1 (120879530): mitogen-activated protein kinase kinase kinase 1 [K04416; EC 2.7.11.25]
  MAP3K7 (120862713): mitogen-activated protein kinase kinase kinase 7 isoform X1 [K04427; EC 2.7.11.25]
  MAP2K4 (120865967): dual specificity mitogen-activated protein kinase kinase 4 isoform X1 [K04430; EC 2.7.12.2]
  MAP2K7 (120863895): dual specificity mitogen-activated protein kinase kinase 7 isoform X1 [K04431; EC 2.7.12.2]
  MAP2K3 (120867361): dual specificity mitogen-activated protein kinase kinase 3 [K04432; EC 2.7.12.2]
  MAP2K6 (120866612): dual specificity mitogen-activated protein kinase kinase 6 isoform X1 [K04433; EC 2.7.12.2]
  MAPK10 (120861535): mitogen-activated protein kinase 10 isoform X1 [K04440; EC 2.7.11.24]
  MAPK9 (120864358): mitogen-activated protein kinase 9 isoform X1 [K04440; EC 2.7.11.24]
  MAPK8 (120865345): mitogen-activated protein kinase 8 isoform X1 [K04440; EC 2.7.11.24]
  MAPK12 (120857807): mitogen-activated protein kinase 12 [K04441; EC 2.7.11.24]
  MAPK11 (120857808): mitogen-activated protein kinase 11 isoform X1 [K04441; EC 2.7.11.24]
  MAPK13 (120870210): mitogen-activated protein kinase 13 isoform X1 [K04441; EC 2.7.11.24]
  MAPK14 (120870211): mitogen-activated protein kinase 14 isoform X1 [K04441; EC 2.7.11.24]
  NFATC1 (120880955): nuclear factor of activated T-cells, cytoplasmic 1 isoform X1 [K04446]
  120860228: tyrosine-protein kinase JAK2-like isoform X1 [K04447; EC 2.7.10.2]
  JAK2 (120865363): tyrosine-protein kinase JAK2 isoform X1 [K04447; EC 2.7.10.2]
  JUN (120857086): transcription factor AP-1 [K04448]
  ATF2 (120854293): cyclic AMP-dependent transcription factor ATF-2 isoform X1 [K04450]
  TP53 (120866037): cellular tumor antigen p53 isoform X1 [K04451]
  AKT2 (120872394): RAC-beta serine/threonine-protein kinase isoform X1 [K04456; EC 2.7.11.1]
  AKT1 (120875130): RAC-alpha serine/threonine-protein kinase [K04456; EC 2.7.11.1]
  AKT3 (120880303): RAC-gamma serine/threonine-protein kinase isoform X1 [K04456; EC 2.7.11.1]
  CHUK (120873530): inhibitor of nuclear factor kappa-B kinase subunit alpha isoform X1 [K04467; EC 2.7.11.10]
  EP300 (120857601): histone acetyltransferase p300 [K04498; EC 2.3.1.48]
  CREBBP (120874330): E1A/CREB-binding protein [K04498; EC 2.3.1.48]
  SMAD4 (120880976): mothers against decapentaplegic homolog 4 [K04501]
  TGFBR1 (120862774): TGF-beta receptor type-1 isoform X1 [K04674; EC 2.7.11.30]
  STAT3 (120867076): signal transducer and activator of transcription 3 isoform X1 [K04692]
  BID (120857832): BH3 interacting domain death agonist [K04726]
  MYD88 (120867827): myeloid differentiation primary response protein MyD88 isoform X1 [K04729]
  IRAK1 (120881806): interleukin-1 receptor-associated kinase 1 [K04730; EC 2.7.11.1]
  IRAK4 (120857909): interleukin-1 receptor-associated kinase 4 isoform X1 [K04733; EC 2.7.11.1]
  120861265: interleukin-1 receptor-associated kinase 4 isoform X1 [K04733; EC 2.7.11.1]
  NFKBIA (120875083): NF-kappa-B inhibitor alpha [K04734]
  RELA (120874649): transcription factor p65 [K04735]
  PCNA (120868931): proliferating cell nuclear antigen [K04802]
  IFNAR1 (120854366): interferon receptor 1 [K05130]
  TLR3 (120865739): toll-like receptor 3 [K05401]
  TIRAP (120874445): toll/interleukin-1 receptor domain-containing adapter protein [K05403]
  IL6 (120878073): interleukin-6 [K05405]
  120860985: TRIF-related adaptor molecule [K05409]
  TBK1 (120857688): serine/threonine-protein kinase TBK1 isoform X1 [K05410; EC 2.7.11.10]
  IRF3 (120872121): interferon regulatory factor 3 isoform X1 [K05411]
  120859897: LOW QUALITY PROTEIN: interferon alpha-2-like [K05414]
  120860147: interferon omega-1-like [K05414]
  120862199: interferon alpha-H [K05414]
  120862207: interferon alpha-H-like [K05414]
  120862234: interferon alpha-2-like [K05414]
  120860069: interferon beta-2-like [K05415]
  120860132: interferon beta-2-like [K05415]
  120860137: interferon beta-2-like [K05415]
  120862218: interferon beta-2 [K05415]
  120862226: interferon beta-2-like [K05415]
  120862257: interferon beta-2-like [K05415]
  SRC (120868632): proto-oncogene tyrosine-protein kinase Src [K05704; EC 2.7.10.2]
  TICAM1 (120864846): TIR domain-containing adapter molecule 1 [K05842]
  CREB1 (120854564): cyclic AMP-responsive element-binding protein 1 isoform X1 [K05870]
  120860357: protein-tyrosine kinase 2-beta isoform X1 [K05871; EC 2.7.10.2]
  120866066: protein-tyrosine kinase 2-beta isoform X1 [K05871; EC 2.7.10.2]
  HSPG2 (120855013): basement membrane-specific heparan sulfate proteoglycan core protein isoform X1 [K06255]
  RB1 (120883039): retinoblastoma-associated protein [K06618]
  E2F3 (120870281): transcription factor E2F3 [K06620]
  CDKN1A (120870199): cyclin-dependent kinase inhibitor 1 [K06625]
  CCNE1 (120873257): G1/S-specific cyclin-E1 [K06626]
  CCNE2 (120878476): G1/S-specific cyclin-E2 [K06626]
  CCNA2 (120861664): cyclin-A2 [K06627]
  CCNA1 (120883114): cyclin-A1 [K06627]
  IKBKB (120865846): inhibitor of nuclear factor kappa-B kinase subunit beta isoform X1 [K07209; EC 2.7.11.10]
  IKBKG (120881825): NF-kappa-B essential modulator isoform X1 [K07210]
  IKBKE (120879941): inhibitor of nuclear factor kappa-B kinase subunit epsilon [K07211; EC 2.7.11.10]
  KRAS (120858492): GTPase KRas isoform X1 [K07827]
  NRAS (120856043): GTPase NRas [K07828]
  BIRC5 (120866827): baculoviral IAP repeat-containing protein 5 isoform X1 [K08731]
  120853102: cytochrome c [K08738]
  120868878: cytochrome c-like [K08738]
  120869738: cytochrome c [K08738]
  120879858: cytochrome c-like [K08738]
  120881956: cytochrome c-like [K08738]
  ARAF (120882071): serine\/threonine-protein kinase A-Raf isoform X1 [K08845; EC 2.7.11.1]
  CREB5 (120877414): cyclic AMP-responsive element-binding protein 5 isoform X1 [K09047]
  CREB3L4 (120855782): cyclic AMP-responsive element-binding protein 3-like protein 4 isoform X1 [K09048]
  CREB3L3 (120864822): cyclic AMP-responsive element-binding protein 3-like protein 3 isoform X1 [K09048]
  CREB3L1 (120876928): cyclic AMP-responsive element-binding protein 3-like protein 1 isoform X1 [K09048]
  CREB3L2 (120877626): cyclic AMP-responsive element-binding protein 3-like protein 2 [K09048]
  CREB3 (120880365): cyclic AMP-responsive element-binding protein 3 isoform X1 [K09048]
  ATF6B (120870582): cyclic AMP-dependent transcription factor ATF-6 beta isoform X1 [K09049]
  E2F2 (120855099): transcription factor E2F2 [K09389]
  IRF7 (120874208): interferon regulatory factor 7 [K09447]
  CXCL8 (120861430): interleukin-8 [K10030]
  DDB2 (120876950): DNA damage-binding protein 2 [K10140]
  TLR2 (120871484): toll-like receptor 2 [K10159]
  TLR4 (120864691): toll-like receptor 4 isoform X1 [K10160]
  DDB1 (120874528): DNA damage-binding protein 1 [K10610]
  JAK1 (120857038): tyrosine-protein kinase JAK1 [K11217; EC 2.7.10.2]
  JAK3 (120864206): tyrosine-protein kinase JAK3 [K11218; EC 2.7.10.2]
  TYK2 (120863977): non-receptor tyrosine-protein kinase TYK2 [K11219; EC 2.7.10.2]
  STAT1 (120854684): signal transducer and activator of transcription 1-alpha/beta [K11220]
  STAT2 (120857446): signal transducer and activator of transcription 2 [K11221]
  STAT4 (120854683): signal transducer and activator of transcription 4 [K11222]
  120867072: signal transducer and activator of transcription 5A isoform X1 [K11223]
  120867075: signal transducer and activator of transcription 5B isoform X1 [K11224]
  STAT6 (120857477): signal transducer and activator of transcription 6 isoform X1 [K11225]
  120860171: ATP-dependent RNA helicase DDX3X-like [K11594; EC 5.6.2.7]
  120882252: ATP-dependent RNA helicase DDX3X isoform X1 [K11594; EC 5.6.2.7]
  EGR2 (120865230): early growth response protein 2 [K12496]
  EGR3 (120865679): early growth response protein 3 [K12497]
  RIGI (120861484): ATP-dependent RNA helicase DDX58 [K12646; EC 5.6.2.6]
  IFIH1 (120854856): interferon-induced helicase C domain-containing protein 1 [K12647; EC 5.6.2.6]
  MAVS (120868905): mitochondrial antiviral-signaling protein [K12648]
  TGFB1 (120872413): transforming growth factor beta-1 proprotein isoform X1 [K13375]
  TGFB2 (120880130): transforming growth factor beta-2 proprotein isoform X1 [K13376]
  TGFB3 (120852691): transforming growth factor beta-3 proprotein [K13377]
  SLC10A1 (120852766): sodium/bile acid cotransporter [K14341]
  120853636: LOW QUALITY PROTEIN: uncharacterized protein LOC120853636 [K15041]
  VDAC3 (120865850): voltage-dependent anion-selective channel protein 3 isoform X1 [K15041]
  YWHAQ (120851886): 14-3-3 protein theta [K16197]
  YWHAB (120869555): 14-3-3 protein beta/alpha [K16197]
  YWHAZ (120878419): 14-3-3 protein zeta/delta [K16197]
  NFATC2 (120869072): nuclear factor of activated T-cells, cytoplasmic 2 isoform X1 [K17332]
  NFATC3 (120872701): nuclear factor of activated T-cells, cytoplasmic 3 isoform X1 [K17333]
  NFATC4 (120853486): nuclear factor of activated T-cells, cytoplasmic 4 isoform X1 [K17334]
  E2F1 (120868702): transcription factor E2F1 [K17454]
  PRKCB (120876193): protein kinase C beta type isoform X1 [K19662; EC 2.7.11.13]
  PRKCG (120871941): protein kinase C gamma type [K19663; EC 2.7.11.13]
  120852520: mothers against decapentaplegic homolog 3 isoform X1 [K23605]
  120860896: mothers against decapentaplegic homolog 3 isoform X1 [K23605]

This pathway is Hepatitis B - Oryx dammah (scimitar-horned oryx).
KEGG pathway oda05161
Class: Human Diseases > Infectious disease: viral
